Organism: Pedobacter endophyticus. Proteins placed by automatic annotation (unreviewed entries).

Sub-pathway: D-glycero-alpha-D-manno-heptose 7-phosphate and D-glycero-beta-D-manno-heptose 7-phosphate from sedoheptulose 7-phosphate
Step 1 of 1: D-sedoheptulose-7-phosphate isomerase (EC 5.3.1.28). Genes: gmhA (IZT61_08510, A0A7S9L2H7)
  2 D-sedoheptulose 7-phosphate = D-glycero-alpha-D-manno-heptose 7-phosphate + D-glycero-beta-D-manno-heptose 7-phosphate [RHEA:27489]

Pathway: D-glycero-D-manno-heptose 7-phosphate biosynthesis (carbohydrate biosynthesis) in Pedobacter endophyticus.
